EMBL GEMs Clostridium chromiireducens DSM 23318: Tyrosine, Tryptophan, and Phenylalanine Metabolism
Organism: Clostridium chromiireducens DSM 23318
21 reactions and 31 genes.
The model file names no subsystems; reactions are grouped by the subsystem or pathway that their identifiers have in BiGG, VMH, KEGG or MetaCyc, so a group may be only a fragment of its pathway.

1. 3-deoxy-D-arabino-heptulosonate 7-phosphate synthetase (DDPA), EC 2.5.1.54
   D-Erythrose 4-phosphate + H2O + Phosphoenolpyruvate -> 2-Dehydro-3-deoxy-D-arabino-heptonate 7-phosphate + Phosphate  (cytosol)
   Genes: WP_079442179.1 or WP_079442397.1

2. 3-dehydroquinate synthase (DHQS), EC 4.2.3.4
   2-Dehydro-3-deoxy-D-arabino-heptonate 7-phosphate -> 3-Dehydroquinate + Phosphate  (cytosol)
   Genes: WP_079442178.1

3. 3-dehydroquinate dehydratase, irreversible (DHQTi), EC 4.2.1.10
   3-Dehydroquinate -> 3-Dehydroshikimate + H2O  (cytosol)
   Genes: WP_079442172.1

4. Shikimate dehydrogenase (SHK3Dr), EC 1.1.1.282
   3-Dehydroshikimate + H+ + NADPH <-> NADP+ + Shikimate  (cytosol)
   Genes: WP_079442174.1

5. Shikimate kinase (SHKK), EC 2.7.1.71
   ATP + Shikimate -> ADP + H+ + Shikimate 5-phosphate  (cytosol)
   Genes: WP_079442173.1

6. 3-phosphoshikimate 1-carboxyvinyltransferase (PSCVT), EC 2.5.1.19
   Phosphoenolpyruvate + Shikimate 5-phosphate <-> 5-O-(1-Carboxyvinyl)-3-phosphoshikimate + Phosphate  (cytosol)
   Genes: WP_079442177.1

7. Chorismate synthase (CHORS), EC 4.2.3.5
   5-O-(1-Carboxyvinyl)-3-phosphoshikimate -> Chorismate + Phosphate  (cytosol)
   Genes: WP_079442176.1

8. Anthranilate synthase (ANS), EC 4.1.3.27
   Chorismate + L-Glutamine -> Anthranilate + L-Glutamate + H+ + Pyruvate  (cytosol)
   Genes: WP_079441252.1 or (WP_079442197.1 and WP_079442198.1)

9. Anthranilate phosphoribosyltransferase (ANPRT), EC 2.4.2.18
   Anthranilate + 5-Phospho-alpha-D-ribose 1-diphosphate -> Diphosphate + N-(5-Phospho-D-ribosyl)anthranilate  (cytosol)
   Genes: WP_079442196.1

10. Phosphoribosylanthranilate isomerase (irreversible) (PRAIi), EC 5.3.1.24
   N-(5-Phospho-D-ribosyl)anthranilate -> 1-(2-Carboxyphenylamino)-1-deoxy-D-ribulose 5-phosphate  (cytosol)
   Genes: WP_079442194.1

11. Indole-3-glycerol-phosphate synthase (IGPS), EC 4.1.1.48
   1-(2-Carboxyphenylamino)-1-deoxy-D-ribulose 5-phosphate + H+ -> C'-(3-Indolyl)-glycerol 3-phosphate + CO2 + H2O  (cytosol)
   Genes: WP_079442195.1

12. Tryptophan synthase (indoleglycerol phosphate) (TRPS1), EC 4.2.1.20
   C'-(3-Indolyl)-glycerol 3-phosphate + L-Serine -> Glyceraldehyde 3-phosphate + H2O + L-Tryptophan  (cytosol)
   Genes: WP_079441374.1 or (WP_079442192.1 and WP_079442193.1)

13. Tryptophan synthase (indoleglycerol phosphate) (TRPS3), EC 4.2.1.20
   C'-(3-Indolyl)-glycerol 3-phosphate -> Glyceraldehyde 3-phosphate + Indole  (cytosol)
   Genes: WP_079442192.1

14. Tryptophan synthase (indole) (TRPS2), EC 4.2.1.20
   Indole + L-Serine -> H2O + L-Tryptophan  (cytosol)
   Genes: WP_079440425.1 or WP_079441374.1 or WP_079442193.1

15. Phenylalanine transaminase (PHETA1), EC 2.6.1.9
   2-Oxoglutarate + L-Phenylalanine <-> L-Glutamate + Phenylpyruvate  (cytosol)
   Genes: WP_079438028.1 or WP_079438779.1 or WP_079439201.1 or WP_079440192.1 or WP_079440557.1 or WP_079440743.1 or WP_079440882.1 or WP_079441371.1 or WP_079441463.1 or WP_079441504.1

16. Tyrosine transaminase (TYRTA), EC 2.6.1.1, 2.6.1.5, 2.6.1.57
   2-Oxoglutarate + L-Tyrosine <-> 3-(4-Hydroxyphenyl)pyruvate + L-Glutamate  (cytosol)
   Genes: WP_079438028.1 or WP_079438779.1 or WP_079439201.1 or WP_079440192.1 or WP_079440557.1 or WP_079441371.1 or WP_079441463.1 or WP_079441504.1

17. Indolepyruvate ferredoxin oxidoreductase (hydroxyphenylpyvurate) (IOR3b)
   3-(4-Hydroxyphenyl)pyruvate + CoA + Ferredoxin (oxidized form 4:2) <-> CO2 + H+ + 4 Hydroxyphenylacetyl CoA C29H42N7O18P3S + Ferredoxin (reduced form 4:2)  (cytosol)

18. Indolepyruvate ferredoxin oxidoreductase (IORb)
   CoA + Indolepyruvate + Ferredoxin (oxidized form 4:2) <-> CO2 + H+ + Ferredoxin (reduced form 4:2) + S-2-(indol-3-yl)acetyl-CoA  (cytosol)

19. Chorismate mutase (CHORM), EC 5.4.99.5
   Chorismate -> Prephenate  (cytosol)
   Genes: WP_079442175.1 or WP_079442179.1 or WP_079442436.1

20. Prephenate dehydrogenase (PPND), EC 1.3.1.12
   NAD+ + Prephenate -> 3-(4-Hydroxyphenyl)pyruvate + CO2 + NADH  (cytosol)
   Genes: WP_079442170.1

21. Prephenate dehydratase (PPNDH), EC 4.2.1.91
   H+ + Prephenate -> CO2 + H2O + Phenylpyruvate  (cytosol)
   Genes: WP_079442175.1